A KEGG organism pathway
Organism: Rhodophyticola porphyridii (Prokaryotes > Bacteria > Alphaproteobacteria > Rhodophyticola)
Genes are placed on KEGG's reference pathway by orthology. The organism may not use every step.
Only part of this genome's gene assignments is listed here.

## Reactions
Chloroacetaldehyde => Chloroacetic acid. Chloroacetaldehyde + NAD+ + H2O <=> Chloroacetic acid + NADH + H+ (R05286, EC 1.2.1.3). Catalysed by aldehyde dehydrogenase (NAD+): ABWH90_18440.
Chloroacetic acid => Glycolate. Chloroacetic acid + H2O <=> Glycolate + Hydrochloric acid (R05287, EC 3.8.1.2). Catalysed by 2-haloacid dehalogenase: ABWH90_09840.
trans-3-Chloro-2-propene-1-ol => trans-3-Chloroallyl aldehyde. trans-3-Chloro-2-propene-1-ol + NAD+ <=> trans-3-Chloroallyl aldehyde + NADH + H+ (R05233, EC 1.1.1.1). Catalysed by alcohol dehydrogenase, propanol-preferring: adhP (ABWH90_15705).
trans-3-Chloroallyl aldehyde => trans-3-Chloroacrylic acid. trans-3-Chloroallyl aldehyde + H2O <=> trans-3-Chloroacrylic acid + 2 H+ (R05237, EC 1.2.1.3). Catalysed by aldehyde dehydrogenase (NAD+): ABWH90_18440.
cis-3-Chloro-2-propene-1-ol => cis-3-Chloroallyl aldehyde. cis-3-Chloro-2-propene-1-ol + NAD+ <=> cis-3-Chloroallyl aldehyde + NADH + H+ (R05234, EC 1.1.1.1). Catalysed by alcohol dehydrogenase, propanol-preferring: adhP.
cis-3-Chloroallyl aldehyde => cis-3-Chloroacrylic acid. cis-3-Chloroallyl aldehyde + H2O <=> cis-3-Chloroacrylic acid + 2 H+ (R05238, EC 1.2.1.3). Catalysed by aldehyde dehydrogenase (NAD+): ABWH90_18440.

This pathway is Chloroalkane and chloroalkene degradation - Rhodophyticola porphyridii.
KEGG pathway rpoh00625
Class: Metabolism > Xenobiotics biodegradation and metabolism
